Vitamins and Cofactor Biosynthesis in Salinimicrobium terrae DSM 17865
Subsystem of EMBL GEMs Salinimicrobium terrae DSM 17865, a genome-scale metabolic model of Salinimicrobium terrae DSM 17865. It holds 7 reactions and 5 genes.
The model file names no subsystems; reactions are grouped by the subsystem or pathway that their identifiers have in BiGG, VMH, KEGG or MetaCyc, so a group may be only a fragment of its pathway.

1. Acyl Carrier Protein Synthase (ACPS), EC 3.6.1.-
   CoA + H2O → 2 H+ + Pantetheine 4'-phosphate + Adenosine 3',5'-bisphosphate  (cytosol)
   Genes: WP_029033866.1

2. Oxygen Independent coproporphyrinogen-III oxidase (CPPPGOAN2)
   2 S-Adenosyl-L-methionine + Coproporphyrinogen III + 2 NADPH + 2 Ferredoxin (oxidized form 4:2) → 2 CO2 + 2 5'-Deoxyadenosine + 2 H+ + 2 L-Methionine + 2 NADP+ + Protoporphyrinogen IX + 2 Ferredoxin (reduced form 4:2)  (cytosol)
   Genes: WP_037324710.1

3. Protoporphyrinogen oxidase (anaerobic, menaquinone) (PPPGO2)
   3 Menaquinone 8 + Protoporphyrinogen IX → 3 Menaquinol 8 + Protoporphyrin  (cytosol)
   Genes: WP_051286169.1

4. Hydroxymethylpyrimidine kinase (CTP) (HMPK2)
   4-Amino-5-hydroxymethyl-2-methylpyrimidine + CTP → 4-Amino-2-methyl-5-phosphomethylpyrimidine + CDP + H+  (cytosol)
   Genes: WP_029034755.1

5. Hydroxymethylpyrimidine kinase (UTP) (HMPK3)
   4-Amino-5-hydroxymethyl-2-methylpyrimidine + UTP → 4-Amino-2-methyl-5-phosphomethylpyrimidine + H+ + UDP  (cytosol)
   Genes: WP_029034755.1

6. Hydroxymethylpyrimidine kinase (GTP) (HMPK4)
   4-Amino-5-hydroxymethyl-2-methylpyrimidine + GTP → 4-Amino-2-methyl-5-phosphomethylpyrimidine + GDP + H+  (cytosol)
   Genes: WP_029034755.1

7. Phosphopantothenate-cysteine ligase (PPNCL), EC 6.3.2.5
   D-4'-Phosphopantothenate + CTP + L-Cysteine → N-((R)-4-Phosphopantothenoyl)-L-cysteine + CDP + H+ + Phosphate  (cytosol)
   Genes: WP_029034659.1

Genes: WP_029033866.1, WP_037324710.1, WP_029034755.1, WP_029034659.1, WP_051286169.1